# Sulfur metabolism - Parabacteroides absconsus
KEGG pathway pabc00920
Organism: Parabacteroides absconsus (Prokaryotes > Bacteria > Bacteroidota > Parabacteroides)
The steps and any description are KEGG's general ones. This genome's genes are matched to them by orthology.
Only part of this genome's gene assignments is listed here.
Class: Metabolism > Energy metabolism

Sulfur is an essential element for life and the metabolism of organic sulfur compounds plays an important role in the global sulfur cycle. Sulfur occurs in various oxidation states ranging from +6 in sulfate to -2 in sulfide (H2S). Sulfate reduction can occur in both an energy consuming assimilatory pathway and an energy producing dissimilatory pathway. The assimilatory pathway, which is found in a wide range of organisms, produces reduced sulfur compounds for the biosynthesis of S-containing amino acids and does not lead to direct excretion of sulfide. In the dissimilatory pathway, which is restricted to obligatory anaerobic bacterial and archaeal lineages, sulfate (or sulfur) is the terminal electron acceptor of the respiratory chain producing large quantities of inorganic sulfide. Both pathways start from the activation of sulfate by reaction with ATP to form adenylyl sulfate (APS). In the assimilatory pathway APS is converted to 3'-phosphoadenylyl sulfate (PAPS) and then reduced to sulfite, and sulfite is further reduced to sulfide by the assimilatory sulfite reductase. In the dissimilatory pathway APS is directly reduced to sulfite, and sulfite is further reduced to sulfide by the dissimilatory sulfite reductase. The capacity for oxidation of sulfur is quite widespread among bacteria and archaea, comprising phototrophs and chemolithoautotrophs. The SOX (sulfur-oxidation) system is a well-known sulfur oxidation pathway and is found in both photosynthetic and non-photosynthetic sulfur-oxidizing bacteria. Green sulfur bacteria and purple sulfur bacteria carry out anoxygenic photosynthesis with reduced sulfur compounds such as sulfide and elemental sulfur, as well as thiosulfate (in some species with the SOX system), as the electron donor for photoautotrophic growth. In some chemolithoautotrophic sulfur oxidizers (such as Thiobacillus denitrificans), it has been suggested that dissimilatory sulfur reduction enzymes operate in the reverse direction, forming a sulfur oxidation pathway from sulfite to APS and then to sulfate.

Reactions:
  Sulfate <=> Adenylyl sulfate. ATP + Sulfate <=> Diphosphate + Adenylyl sulfate (R00529, EC 2.7.7.4). Catalysed by sulfate adenylyltransferase subunit 1: cysN (NEE14_001720); sulfate adenylyltransferase subunit 2: cysD (NEE14_001710).
  Adenylyl sulfate => 3'-Phosphoadenylyl sulfate. ATP + Adenylyl sulfate <=> ADP + 3'-Phosphoadenylyl sulfate (R00509, EC 2.7.1.25). Catalysed by adenylylsulfate kinase: cysC (NEE14_001705).
  O-Acetyl-L-serine + Hydrogen sulfide => L-Cysteine. O-Acetyl-L-serine + Hydrogen sulfide <=> L-Cysteine + Acetate (R00897, EC 2.5.1.47). Catalysed by cysteine synthase: cysK (NEE14_008395).
  3'-Phosphoadenylyl sulfate => Adenylyl sulfate. 3'-Phosphoadenylyl sulfate + H2O <=> Adenylyl sulfate + Orthophosphate (R00508, EC 3.1.3.7). Catalysed by 3'(2'), 5'-bisphosphate nucleotidase: cysQ (NEE14_001695).
  L-Homoserine => O-Succinyl-L-homoserine. Succinyl-CoA + L-Homoserine <=> CoA + O-Succinyl-L-homoserine (R01777, EC 2.3.1.46). Catalysed by homoserine O-succinyltransferase/O-acetyltransferase: metA (NEE14_006700).

Modules complete in this genome:
  Cysteine biosynthesis, serine => cysteine (M00021)
